Organism: Spiractinospora alimapuensis VN6-2, genome GCF_018437505.1 (Actinomycetota); 4 of 4 orthologous groups of one pathway present.

- ProB, Glutamate 5-kinase (COG0263; EC 2.7.2.11): J4H86_RS24980 (WP_236540768.1, 376 aa)
  L-glutamate + ATP = L-glutamyl 5-phosphate + ADP
- ProA, Gamma-glutamyl phosphate reductase (COG0014; EC 1.2.1.41): J4H86_RS25020 (WP_236540776.1, 419 aa)
  L-glutamate 5-semialdehyde + phosphate + NADP(+) = L-glutamyl 5-phosphate + NADPH + H(+)
- ProC, Pyrroline-5-carboxylate reductase (COG0345; EC 1.5.1.2): J4H86_RS19335 (WP_236539283.1, 267 aa)
  (1) L-proline + NAD(+) = (S)-1-pyrroline-5-carboxylate + NADH + 2 H(+). (2) L-proline + NADP(+) = (S)-1-pyrroline-5-carboxylate + NADPH + 2 H(+)
- OCDMu, Ornithine cyclodeaminase (COG2423; EC 4.3.1.12): J4H86_RS20170 (WP_236539468.1, 316 aa)
  L-ornithine = L-proline + NH4(+)

Pathway or system: Proline biosynthesis.
